SNARE interactions in vesicular transport - Aspergillus clavatus
KEGG pathway act04130
Organism: Aspergillus clavatus (Eukaryotes > Fungi > Ascomycetes > Eurotiomycetes)
The steps and any description are KEGG's general ones. This genome's genes are matched to them by orthology.
Class: Genetic Information Processing > Folding, sorting and degradation

Interactions and regulation (reference wiring, genes placed by orthology):
ACLA_097510 [VAMP4] activates ACLA_066060 [STX1B_2_3].
ACLA_097510 [VAMP4] activates the complex of ACLA_049260 [STX16] + ACLA_002250 [TLG1] + ACLA_049880 [VTI1].
ACLA_048800 [YKT6] activates the complex of ACLA_049880 [VTI1] + ACLA_074770 [STX8]/ACLA_092180 [VAM7].
ACLA_027190 [BET1]/ACLA_082810 [BET1] activates the complex of ACLA_096480 [SEC22] + ACLA_035340 [STX5].
ACLA_096480 [SEC22] activates ACLA_036340 [SEC20].

Genes:
ACLA_066060: SNARE domain protein [K08486]
ACLA_049260: SNARE complex subunit (Tlg2), putative [K08489]
ACLA_035340: ER-Golgi SNARE complex subunit (Sed5), putative [K08490]
ACLA_049880: vesicle transport v-snare protein, putative [K08493]
ACLA_025020: Vesicle transport v-SNARE protein superfamily [K08495]
ACLA_036340: Sec20 domain protein [K08497]
ACLA_002250: SNARE domain protein [K08499]
ACLA_074770: SNARE complex subunit (Syn8), putative [K08501]
ACLA_092180: SNARE complex subunit (Vam7), putative [K08502]
ACLA_027190: SNARE complex subunit (Bet1), putative [K08504]
ACLA_082810: hypothetical protein [K08504]
ACLA_097510: SNARE protein Snc2, putative [K08513]
ACLA_084940: synaptobrevin-like protein Sybl1, putative [K08515]
ACLA_048800: SNARE protein Ykt6, putative [K08516]
ACLA_096480: protein transport protein sec22 [K08517]
